Upstream protein: Mavs
Organism: Rattus norvegicus (translated from human by orthology)
Modification: phosphorylation
Evidence: text mining, prediction, high-throughput screens or automatic expansion of pathway diagrams; not curated as such by hand; the effect may be indirect
Protein name: Mitochondrial antiviral-signaling protein

Proteins and sites reported downstream:
- Dnm1l: Ser617 [REACH; PMID 34337844]; Ser635 [REACH; PMID 34337844]
- Rela: Ser468 [Sparser; PMID 22110409]